MapMan bin: RNA biosynthesis > RNA polymerase III-dependent transcription > transcription factor (TFIIIa)
Species: Helianthus annuus
Database: MapMan bin assignment (PLAZA 5.0)
Identifier: 15.4.2
Parent bin: RNA biosynthesis > RNA polymerase III-dependent transcription

Genes assigned to this bin (2):
- HanXRQChr10g0308101
- HanXRQChr17g0548851
